Gut microbiome atlas model msp_1662: Riboflavin metabolism
Organism: unclassified Lachnospiraceae (metagenomic species pangenome msp_1662)
4 reactions.
The model file names no subsystems; reactions are grouped by the subsystem or pathway that their identifiers have in BiGG, VMH, KEGG or MetaCyc, so a group may be only a fragment of its pathway.

- H2O + 5-Amino-6--5-phosphoribitylaminouracil → Phosphate + H+ + 4--1-D-Ribitylamino-5-aminouracil in the cytosol. pyrimidine phosphatase (EC 3.1.3.-), no gene assigned.
- ATP + FMN → PPi + FAD in the cytosol. ATP:FMN adenylyltransferase (EC 2.7.7.2), no gene assigned.
- H2O + FMN → Phosphate + H+ + Riboflavin in the cytosol. Riboflavin-5-phosphate phosphohydrolase (acid optimum) (EC 3.1.3.2), no gene assigned.
- ATP + Riboflavin → ADP + FMN in the cytosol. ATP:riboflavin 5'-phosphotransferase (EC 2.7.1.26), no gene assigned.